# AT1G10120 targets

Organism: Arabidopsis thaliana
Source: PlantRegMap
Method: promoter motif matches that lie in conserved elements or pass the FunTFBS conservation filter

Targets with a functional binding site (FunTFBS) (328):
AAE13, ABC4, ABCG41, ABI5, ABS2, ACR6, ACYB-2, AFP3, AGD6, AGD7, AN3, APC3, AT1G04560, AT1G05805, AT1G06200, AT1G06210, AT1G07470, AT1G07660, AT1G10350, AT1G11970, AT1G12460, AT1G15290, AT1G16570, AT1G16740, AT1G18460,
AT1G18740, AT1G19210, AT1G19490, AT1G21528, AT1G21920, AT1G21975, AT1G27670, AT1G30290, AT1G30300, AT1G30550, AT1G31410, AT1G32760, AT1G34630, AT1G47380, AT1G48430, AT1G48440, AT1G52450, AT1G52510, AT1G52710, AT1G54500, AT1G60630, AT1G62780, AT1G62950, AT1G63720, AT1G64140,
AT1G64142, AT1G65110, AT1G65120, AT1G65170, AT1G67300, AT1G69480, AT1G72820, AT1G74320, AT1G74448, AT1G74450, AT1G74840, AT1G75170, AT1G75360, AT1G76240, AT1G77250, AT1G78150, AT1G78560, AT1G78895, AT1G80120, AT2G01422, AT2G01810, AT2G04400, AT2G21300, AT2G22600, AT2G22900,
AT2G23348, AT2G24420, AT2G25460, AT2G28490, AT2G30150, AT2G31010, AT2G31130, AT2G34186, AT2G34620, AT2G36895, AT2G37750, AT2G39170, AT2G42560, AT2G42640, AT2G43180, AT2G44730, AT2G45434, AT2G45720, AT2G45990, AT3G01360, AT3G02390, AT3G03320, AT3G03680, AT3G06780, AT3G06868,
AT3G07030, AT3G07250, AT3G08630, AT3G08640, AT3G09670, AT3G09690, AT3G11930, AT3G13277, AT3G15250, AT3G15251, AT3G15520, AT3G16010, AT3G19540, AT3G24614, AT3G24615, AT3G24840, AT3G26616, AT3G45230, AT3G48660, AT3G49480, AT3G50640, AT3G50751, AT3G51510, AT3G51670, AT3G53380,
AT3G53470, AT3G54000, AT3G54500, AT3G55240, AT3G55520, AT3G58640, AT3G59052, AT3G59670, AT3G60340, AT3G60910, AT3G61260, AT3G62260, AT4G00030, AT4G01270, AT4G02160, AT4G08230, AT4G12130, AT4G15470, AT4G16155, AT4G16490, AT4G16650, AT4G16970, AT4G17720, AT4G17940, AT4G21570,
AT4G24200, AT4G28330, AT4G29930, AT4G31070, AT4G31080, AT4G31290, AT4G31310, AT4G35850, AT4G37480, AT4G38950, AT5G01300, AT5G03204, AT5G04250, AT5G05965, AT5G07315, AT5G08580, AT5G10740, AT5G10745, AT5G12980, AT5G16800, AT5G24970, AT5G24980, AT5G26600, AT5G26848, AT5G26850,
AT5G27970, AT5G37340, AT5G37350, AT5G40645, AT5G43020, AT5G47900, AT5G48385, AT5G50100, AT5G51530, AT5G51540, AT5G51840, AT5G54300, AT5G54930, AT5G57610, AT5G58450, AT5G59960, AT5G60000, AT5G60590, AT5G66580, AT5G67140, ATI1, ATOEP16-2, AZG2, BEL10, BGAL17,
BGLU18, BIM2, BTS, BZIP61, CAC1, CDPK6, CFM2, CHIL, CKB2, ckl12, COL2, CRF6, CRK3, CRR2, CYP78A7, DAN1, DIP2, DSI-1VOC, EDA12, EDA6, EDA8, EMB1135, ERF1-2, ERF1-3, FD1,
FEI1, FER4, FLA10, FRS6, GBSS1, GH9B1, GLX1, GSTU9, HAC12, HCEF1, HSD5, HSP101, HVA22B, IRX9-L, LACS8, LBD15, LBD41, LCAT3, LDOX, LGT8, LHCA2, LOG6, MAPKKK16, MCM8, MFP1,
MGL, MGP2, MIR168a, MIR858a, MRLK, MTACP-1, MYB3R-4, MYB83, NAC032, NAC102, NF-YA1, NF-YA9, NFU1, NFXL2, NOL, NTMC2T6.2, OEP6, OLEO1, OPT3, PAB4, PAO3, PDIL1-3, PGR5-LIKE A, PI4K GAMMA 4, PID,
PIF4, PIN4, PMSR4, PNC2, POP4, POR C, PRXCA, PSBP-1, PSBQ-2, PSBTN, PSY1, PTAC3, PUB18, PYL3, RAB6A, RAD23A, RBCS2B, RBL, REV7, RFNR2, RKD5, RTFL17, SAC8, SD3, SDH2-2,
SEC, SESA2, SESA3, SHD, SNRK2.1, SNX2a, SP1L4, SPA1, SR34, SRF3, SUC2, SULTR1;2, SWI1, SYP23, TBL2, TIL, TRFL1, TROL, TRP1, UP6, UVI4, UVI4-LIKE, VHA-A, VSR1, WIP2,
WRKY51, XBAT33, ZAT

Targets with a motif in a conserved element (364):
UGT75B2, HSFA1E, AT4G33590, ATMAK3, AT4G18815, AT3G51400, AT4G25280, AT5G03140, ATCG01210, AT1G33290, AT2G42750, AT3G03550, WSIP2, AT3G50790, MIPS2, AT1G03520, AT1G53870, AT5G02730, AT1G03070, AT2G16594, SEC22, AT2G29020, RTFL15, AT4G23103, AT3G48070,
TMAC2, ECA4, AT5G56260, AT2G45730, AT2G42730, AT5G63180, AT1G14490, AT1G70480, AT5G61950, AT1G33590, SDS, AT5G64780, PEX11D, AT2G37650, AT5G08340, SMO2-1, bZIP52, AT3G08762, AT2G43140, ECA3, WRKY35, AT1G03687, ARD4, AT3G52110, RKP,
AT1G02990, LSH6, VAD1, ERD2, AT5G01070, PSRP4, TPPH, AT3G27950, AT4G21926, DHAR3, PLS, AT1G53890, AT4G14020, AT5G16060, AT3G09000, AT1G69330, DFR, PSAH-1, BGLU25, AT1G79630, AT2G33847, CRF3, AT5G56980, AT3G15548, AT1G08170,
AT4G35140, AT1G19110, XLG1, AT1G32910, AT2G37800, AT1G77660, AT3G10260, ISA3, AT5G44080, GOX3, AT3G13130, AT2G38740, AT1G77260, WIP3, AT3G02480, AFP2, AT1G33600, AT5G18180, OVA9, AT3G11560, AT3G13980, AT5G17233, SLK1, TZP, AT2G29654,
SOS5, ARF16, ATA27, AtRZ-1c, AT5G57790, DPE1, AT5G15265, APTX, AT5G40800, RHD1, ACC1, AT1G80865, AT4G10940, AT4G11730, PP2-A15, AT1G62590, AT1G47970, PSB29, CHR4, AT1G33612, AT3G15550, BRH1, AT1G19660, LTP4, PHT4;2,
CGLD27, AT3G54804, AT3G11150, FHL, AT3G21215, AT3G08670, AT4G28703, PIL6, AT1G76220, PAL4, AT3G25716, AT4G36600, MTP11, FMO1, AT4G25800, AT3G49796, IAA5, AT3G49820, SCL8, AT1G02813, AT3G56580, AT1G27050, AT3G50337, BEE1, AT1G67880,
AT2G21720, AT2G48020, AT3G63050, AT4G36010, PIE1, AT5G19060, AT2G16890, AT5G17040, MIPS1, MS1, AT1G24530, BETA-OHASE 2, SPP, MEE31, AT3G27250, MIR164a, TFIIS, AT4G19010, AT2G16245, PSB28, AT5G13240, RVE1, KDTA, AT4G14270, AT1G05136,
AT1G02660, AT3G17250, NAC014, MAPKKK18, AT1G77270, FC2, AT1G54870, AT2G20515, AT5G61940, FED A, AT1G77420, AT2G39270, TOPP3, CLS, RPL16A, AT3G03210, BGAL16, RPL23AA, GRF1, MS2, EB1B, SNRK2.3, AT3G50860, AT4G01670, AT1G54860,
MIR164c, AT3G49810, BEH4, AT3G13910, AT5G55135, MYB92, RIP3, FRO7, GUN5, AT1G77200, AT1G65140, FEI2, LGT9, AT5G55860, AT4G29090, AT3G13510, SDH2-3, AT1G11960, FLC, AT3G09330, APO3, AT3G46920, AAE17, MIR164b, AT4G03156,
AT4G37710, DEG5, AT4G34380, AT3G59650, AT2G15690, AT4G39838, GB1, AT2G39260, AT2G22241, AT2G36030, AT2G28780, FaTA, AT1G62863, UGT78D3, AT3G49510, GRF5, AT2G22530, NHX2, AT3G05260, AT1G78250, AT5G63640, ATCG00460, EMS1, FBH3, AT5G47610,
FBP, ATCG00450, CAT8, AT1G47980, PAA2, AT3G09570, PP2A, AT1G22600, EMB3101, AT2G07360, SIR, AT3G29075, iqd21, AT1G22180, AT3G15280, AT3G15290, IAA14, AT1G15590, SPT, AT2G47790, AT1G67792, PHYB, BAN, PABN1, AT1G52618,
nad6, AT5G24070, GLDP1, YLMG2, HVA22K, AT2G07672, RGP3, AT3G60410, AT4G38650, VIN3, AT1G15480, RDR6, ATCG00920, AAE7, TPPE, KT2, AT3G52302, AT4G37895, ZF2, AT1G66890, AT5G16120, AT1G57600, CS26, AT5G16210, MAN7,
ABCA12, AT1G19310, AT3G58980, ROPGEF1, AT2G38905, ATMG01050, AT1G33610, CAC3, AT4G12680, AT1G52615, YUC8, GTE7, MPK7, TPPJ, AT5G24000, AT3G60690, AT1G23070, GLYI8, AT3G09620, PUP14, AT1G69340, AT1G11880, WRKY12, AT1G20670, AT1G63420,
AT5G48540, RAP2.10, ORA47, ENOC, CMT2, E1 ALPHA, I-2, TIM9, AT2G26380, AT1G56220, AT2G02410, SIG4, MKK5, CYP707A3, PP2C5, AT1G65130, MIR408, PUM5, AT3G06895, CRF5, RBCS3B, AT5G47090, AGP2, CYP707A1, WNK3,
AT5G47400, AT1G13820, AT5G48060, AT1G78990, TUB7, BAM7, AT1G22460, AT5G21378, NUDT21, AT2G38025, AT5G65920, CESA10, ACS7, AT3G55640

Family: bHLH
Product: basic helix-loop-helix (bHLH) DNA-binding superfamily protein
